A KEGG organism pathway
Organism: Pectobacterium polonicum (Prokaryotes > Bacteria > Enterobacteria > Pectobacterium)
Genes are placed on KEGG's reference pathway by orthology. The organism may not use every step.
Only part of this genome's gene assignments is listed here.

Genes:
sbcB (LW347_09210): exodeoxyribonuclease I [K01141; EC 3.1.11.1]
ligA (LW347_17260): DNA ligase (NAD+) [K01972; EC 6.5.1.2]
ligB (LW347_21390): DNA ligase (NAD+) [K01972; EC 6.5.1.2]
dnaE (LW347_05450): DNA polymerase III subunit alpha [K02337; EC 2.7.7.7]
dnaN (LW347_00010): DNA polymerase III subunit beta [K02338; EC 2.7.7.7]
LW347_02285: DNA polymerase III subunit chi [K02339; EC 2.7.7.7]
holA (LW347_06535): DNA polymerase III subunit delta [K02340; EC 2.7.7.7]
holB (LW347_12690): DNA polymerase III subunit delta' [K02341; EC 2.7.7.7]
dnaQ (LW347_15965): DNA polymerase III subunit epsilon [K02342; EC 2.7.7.7]
dnaX (LW347_06015): DNA polymerase III subunit gamma/tau [K02343; EC 2.7.7.7]
mutS (LW347_05490): DNA mismatch repair protein MutS [K03555]
mutL (LW347_18875): DNA mismatch repair protein MutL [K03572]
mutH (LW347_05140): DNA mismatch repair protein MutH [K03573]
xseA (LW347_15300): exodeoxyribonuclease VII large subunit [K03601; EC 3.1.11.6]
xseB (LW347_05790): exodeoxyribonuclease VII small subunit [K03602; EC 3.1.11.6]
uvrD (LW347_20280): ATP-dependent DNA helicase UvrD/PcrA/SRS2 [K03657; EC 5.6.2.4]
dam (LW347_19750): DNA adenine methylase [K06223; EC 2.1.1.72]
recJ (LW347_03615): single-stranded-DNA-specific exonuclease [K07462; EC 3.1.-.-]

The pathway described above: Mismatch repair - Pectobacterium polonicum
KEGG pathway ppoo03430
Class: Genetic Information Processing > Replication and repair
